Organism: Lentilactobacillus senioris DSM 24302 = JCM 17472. Proteins placed by automatic annotation (unreviewed entries).

Sub-pathway: UMP from uracil
Step 1 of 1: uracil phosphoribosyltransferase (EC 2.4.2.9). Genes: upp (FC56_GL000342, A0A0R2CZR2)
  UMP + diphosphate = 5-phospho-alpha-D-ribose 1-diphosphate + uracil [RHEA:13017]

Sub-pathway: UMP from uridine
Step 1 of 1: uridine/cytidine kinase (EC 2.7.1.48). Genes: udk (FC56_GL000646, A0A0R2CRG4)
  cytidine + ATP = CMP + ADP + H(+) [RHEA:24674]
  uridine + ATP = UMP + ADP + H(+) [RHEA:16825]

Pathway: UMP biosynthesis via salvage pathway (pyrimidine metabolism) in Lentilactobacillus senioris DSM 24302 = JCM 17472.
